Organism: Quercus lobata

Inferred computationally, by protein orthology, from the curated rice pathway; names of forms and residue numbers follow that pathway's proteins.

Steps, following the curated links (steps without a link are placed after those that make their inputs):

Reaction 1: Conversion of InsP3 into InsP4
Inputs: I(3,4,6)P3 + ATP
Outputs: I(3,4,5,6)P4 + ADP
Compartment: cytosol
Catalysed by: ITPK, inositol-1,3,4-trisphosphate 5-kinase activity (EC 2.7.1.159)
Where:
  I(3,4,6)P3 = 1D-myo-inositol 3,4,6-trisphosphate
  I(3,4,5,6)P4 = 1D-myo-inositol 3,4,5,6-tetrakisphosphate(8-)
  ITPK = any of QL11p029125, Homologues of ITPK5, Homologues of ITPK6
  Homologues of ITPK5 = any of LOC115960390, LOC115962243, LOC115960446, LOC115972397
  Homologues of ITPK6 = any of LOC115963532, LOC115963529
Followed by: step 2

Reaction 2: Conversion of InsP4 into InsP5
Inputs: I(3,4,5,6)P4 + ATP
Outputs: I(1,3,4,5,6)P5 + ADP
Compartment: cytosol
Catalysed by: ITPK, inositol-3,4,5,6-tetrakisphosphate 1-kinase activity (EC 2.7.1.134)
Where:
  I(1,3,4,5,6)P5 = myo-inositol 1,3,4,5,6-pentakisphosphate(10-)

Reaction 3: Conversion of Glu-6P into Inositol-3P
Inputs: Glc6P
Outputs: I3P
Compartment: cytosol
Catalysed by: LOC115994814, inositol-3-phosphate synthase activity (EC 5.5.1.4)
Where:
  Glc6P = D-glucopyranose 6-phosphate
  I3P = 1D-myo-inositol 3-phosphate

Reaction 4: Conversion of Inositol-3P into Myo-Inositol
Inputs: I3P + H2O
Outputs: Ins + Pi
Compartment: cytosol
Catalysed by: VTC4, inositol monophosphate 1-phosphatase activity (EC 3.1.3.25)
Where:
  Ins = myo-inositol

Genes (9): LOC115960390, LOC115960446, LOC115962243, LOC115963529, LOC115963532, LOC115972397, LOC115994814, QL11p029125, VTC4

Pathway: Phytic acid biosynthesis (lipid-independent)
Plant Reactome R-QLO-1119434; GO: obsolete myo-inositol hexakisphosphate biosynthetic process, lipid-independent (GO:0033548)

Part of: Phytic acid biosynthesis